Carbohydrate-active enzymes of one genome, by CAZy family (locus or protein name [GenBank protein]).
Glycoside Hydrolases (GH) in 64 proteins; GlycosylTransferases (GT) in 79 proteins; Polysaccharide Lyases (PL) in 2 proteins; Carbohydrate Esterases (CE) in 7 proteins; Carbohydrate-Binding Modules (CBM) in 11 proteins

GH1 (3): FraEuI1c_3423 [ADP81432.1]; FraEuI1c_5652 [ADP83636.1]; FraEuI1c_6918 [ADP84886.1]
GH2 (5): FraEuI1c_1879 [ADP79931.1]; FraEuI1c_3417 [ADP81426.1]; FraEuI1c_3447 [ADP81456.1]; FraEuI1c_5656 [ADP83640.1]; FraEuI1c_5660 [ADP83644.1]
GH3 (3): FraEuI1c_3421 [ADP81430.1]; FraEuI1c_3425 [ADP81434.1]; FraEuI1c_5223 [ADP83211.1]
GH4 (1): FraEuI1c_5590 [ADP83575.1]
GH13 (5): FraEuI1c_0967 [ADP79040.1]; FraEuI1c_0968 [ADP79041.1]; FraEuI1c_2310 [ADP80349.1]; FraEuI1c_5137 [ADP83126.1]; FraEuI1c_6053 [ADP84037.1]
GH15 (4): FraEuI1c_0078 [ADP78166.1]; FraEuI1c_4815 [ADP82805.1]; FraEuI1c_5985 [ADP83969.1]; FraEuI1c_6543 [ADP84519.1]
GH16 (4): FraEuI1c_0130 [ADP78218.1]; FraEuI1c_0688 [ADP78766.1]; FraEuI1c_0690 [ADP78768.1]; FraEuI1c_3596 [ADP81603.1]
GH23 (9): FraEuI1c_0202 [ADP78290.1]; FraEuI1c_0203 [ADP78291.1]; FraEuI1c_1190 [ADP79262.1]; FraEuI1c_2128 [ADP80171.1]; FraEuI1c_3033 [ADP81058.1]; FraEuI1c_4467 [ADP82461.1]; FraEuI1c_5006 [ADP82995.1]; FraEuI1c_5825 [ADP83809.1]; FraEuI1c_7139 [ADP85104.1]
GH25 (2): FraEuI1c_2411 [ADP80448.1]; FraEuI1c_6245 [ADP84229.1]
GH26 (1): FraEuI1c_4610 [ADP82603.1]
GH35 (1): FraEuI1c_5647 [ADP83631.1]
GH43 (2): FraEuI1c_3438 [ADP81447.1]; FraEuI1c_5646 [ADP83630.1]
GH53 (1): FraEuI1c_0589 [ADP78667.1]
GH57 (1): FraEuI1c_1927 [ADP79978.1]
GH63 (2): FraEuI1c_1162 [ADP79234.1]; FraEuI1c_2662 [ADP80695.1]
GH64 (1): FraEuI1c_1710 [ADP79767.1]
GH65 (1): FraEuI1c_0228 [ADP78316.1]
GH77 (1): FraEuI1c_5131 [ADP83120.1]
GH78 (3): FraEuI1c_3445 [ADP81454.1]; FraEuI1c_3456 [ADP81465.1]; FraEuI1c_5648 [ADP83632.1]
GH114 (1): FraEuI1c_3347 [ADP81356.1]
GH128 (1): FraEuI1c_3348 [ADP81357.1]
GHnc (5): FraEuI1c_0637 [ADP78715.1]; FraEuI1c_0644 (fragment) [ADP78722.1]; FraEuI1c_4506 [ADP82499.1]; FraEuI1c_5198 [ADP83186.1]; FraEuI1c_5844 [ADP83828.1]
GT1 (5): FraEuI1c_0492 [ADP78575.1]; FraEuI1c_1218 [ADP79290.1]; FraEuI1c_1556 [ADP79616.1]; FraEuI1c_2005 [ADP80055.1]; FraEuI1c_4748 [ADP82739.1]
GT2 (33): FraEuI1c_0122 [ADP78210.1]; FraEuI1c_0126 [ADP78214.1]; FraEuI1c_0150 [ADP78238.1]; FraEuI1c_0155 [ADP78243.1]; FraEuI1c_0175 [ADP78263.1]; FraEuI1c_0454 [ADP78537.1]; FraEuI1c_0524 [ADP78606.1]; FraEuI1c_0592 [ADP78670.1]; FraEuI1c_0609 [ADP78687.1]; FraEuI1c_0626 [ADP78704.1]; FraEuI1c_0627 [ADP78705.1]; FraEuI1c_0697 [ADP78775.1]; FraEuI1c_0702 [ADP78780.1]; FraEuI1c_1000 [ADP79073.1]; FraEuI1c_1974 [ADP80024.1]; FraEuI1c_2238 [ADP80277.1]; FraEuI1c_2254 [ADP80293.1]; FraEuI1c_2351 [ADP80390.1]; FraEuI1c_3652 [ADP81659.1]; FraEuI1c_3962 [ADP81968.1]; FraEuI1c_4151 [ADP82152.1]; FraEuI1c_4609 [ADP82602.1]; FraEuI1c_4890 [ADP82880.1]; FraEuI1c_4935 [ADP82925.1]; FraEuI1c_5118 [ADP83107.1]; FraEuI1c_5121 [ADP83110.1]; FraEuI1c_5672 [ADP83656.1]; FraEuI1c_6076 [ADP84060.1]; FraEuI1c_6083 [ADP84067.1]; FraEuI1c_6092 [ADP84076.1]; FraEuI1c_6304 [ADP84288.1]; FraEuI1c_6534 [ADP84510.1]; FraEuI1c_6679 [ADP84649.1]
GT2+GT2 (1): FraEuI1c_0132 [ADP78220.1]
GT4 (27): FraEuI1c_0008 [ADP78096.1]; FraEuI1c_0049 [ADP78137.1]; FraEuI1c_0176 [ADP78264.1]; FraEuI1c_0179 [ADP78267.1]; FraEuI1c_0625 [ADP78703.1]; FraEuI1c_0639 [ADP78717.1]; FraEuI1c_1807 [ADP79863.1]; FraEuI1c_2230 [ADP80269.1]; FraEuI1c_2234 [ADP80273.1]; FraEuI1c_2240 [ADP80279.1]; FraEuI1c_2250 [ADP80289.1]; FraEuI1c_2251 [ADP80290.1]; FraEuI1c_2323 [ADP80362.1]; FraEuI1c_2900 [ADP80926.1]; FraEuI1c_4806 [ADP82796.1]; FraEuI1c_4807 [ADP82797.1]; FraEuI1c_4846 [ADP82836.1]; FraEuI1c_4913 [ADP82903.1]; FraEuI1c_4961 [ADP82950.1]; FraEuI1c_5120 [ADP83109.1]; FraEuI1c_6077 [ADP84061.1]; FraEuI1c_6078 [ADP84062.1]; FraEuI1c_6082 [ADP84066.1]; FraEuI1c_6093 [ADP84077.1]; FraEuI1c_6094 [ADP84078.1]; FraEuI1c_6341 [ADP84325.1]; FraEuI1c_6913 [ADP84881.1]
GT20 (2): FraEuI1c_0139 [ADP78227.1]; FraEuI1c_2955 [ADP80980.1]
GT26 (1): FraEuI1c_0193 [ADP78281.1]
GT28 (3): FraEuI1c_2374 [ADP80413.1]; FraEuI1c_3799 [ADP81806.1]; FraEuI1c_6904 [ADP84872.1]
GT35 (1): FraEuI1c_0981 [ADP79054.1]
GT39 (2): FraEuI1c_0616 [ADP78694.1]; FraEuI1c_0617 [ADP78695.1]
GT51 (3): FraEuI1c_0346 [ADP78432.1]; FraEuI1c_6058 [ADP84042.1]; FraEuI1c_7178 [ADP85142.1]
GTnc (1): FraEuI1c_0160 [ADP78248.1]
PL7 (1): FraEuI1c_0158 [ADP78246.1]
PL14 (1): FraEuI1c_0163 [ADP78251.1]
CE4 (3): FraEuI1c_0399 [ADP78485.1]; FraEuI1c_0845 [ADP78923.1]; FraEuI1c_3800 [ADP81807.1]
CE5 (1): FraEuI1c_0562 [ADP78641.1]
CE9 (1): FraEuI1c_3027 [ADP81052.1]
CE14 (2): FraEuI1c_0668 [ADP78746.1]; FraEuI1c_0707 [ADP78785.1]
CBM2+GH18 (1): FraEuI1c_1711 [ADP79768.1]
CBM5+CBM5 (1): FraEuI1c_0453 [ADP78536.1]
CBM48+GH13 (4): FraEuI1c_0965 [ADP79038.1]; FraEuI1c_0984 [ADP79057.1]; FraEuI1c_2309 [ADP80348.1]; FraEuI1c_2311 [ADP80350.1]
CBM50+CBM50+GH23 (1): FraEuI1c_1823 [ADP79879.1]
CBM50 (2): FraEuI1c_4574 [ADP82567.1]; FraEuI1c_7053 [ADP85018.1]
CBM57+GH16 (1): FraEuI1c_0131 [ADP78219.1]
CBM63 (1): FraEuI1c_3978 [ADP81984.1]

Name of this entry: Frankia inefficax EuI1c.